One subsystem of EMBL GEMs Bacillus marisflavi JCM 11544, a genome-scale metabolic model of Bacillus marisflavi JCM 11544: 8 reactions and 8 genes.
The model file names no subsystems; reactions are grouped by the subsystem or pathway that their identifiers have in BiGG, VMH, KEGG or MetaCyc, so a group may be only a fragment of its pathway.

- H2O + L-Histidinol phosphate => L-Histidinol + Phosphate in the cytosol. Histidinol-phosphatase (EC 3.1.3.15), encoded by WP_053426327.1.
- H2O + L-Histidinol + 2 NAD+ => 3 H+ + L-Histidine + 2 NADH in the cytosol. Histidinol dehydrogenase (EC 1.1.1.23), encoded by WP_053429123.1.
- L-Histidine => Ammonium + Urocanate in the cytosol. Histidase r (EC 4.3.1.3), encoded by WP_053429594.1.
- H2O + Urocanate => 4-Imidazolone-5-propanoate in the cytosol. Urocanase (EC 4.2.1.49), encoded by WP_053429593.1.
- 1-(5-Phosphoribosyl)-5-[(5-phosphoribosylamino)methylideneamino]imidazole-4-carboxamide <=> 5-[(5-phospho-1-deoxyribulos-1-ylamino)methylideneamino]-1-(5-phosphoribosyl)imidazole-4-carboxamide in the cytosol. 1-(5-phosphoribosyl)-5-[(5-phosphoribosylamino)methylideneamino)imidazole-4-carboxamide isomerase (EC 5.3.1.16), encoded by WP_053429126.1.
- ATP + Alpha-D-Ribose 5-phosphate <=> AMP + H+ + 5-Phospho-alpha-D-ribose 1-diphosphate in the cytosol. Phosphoribosylpyrophosphate synthetase (EC 2.7.6.1), encoded by K6T23_RS00335.
- ATP + 5-Phospho-alpha-D-ribose 1-diphosphate => Diphosphate + 1-(5-Phosphoribosyl)-ATP in the cytosol. ATP phosphoribosyltransferase (EC 2.4.2.17), encoded by WP_048016192.1.
- H2O + 1-(5-Phosphoribosyl)-ATP => H+ + Diphosphate + 1-(5-Phosphoribosyl)-AMP in the cytosol. Phosphoribosyl-ATP pyrophosphatase (EC 3.6.1.31), encoded by WP_053429128.1.

Subsystem: Histidine metabolism